MapMan bin: Cell cycle organisation > cell cycle control > cyclin-dependent regulation > cyclin-dependent protein kinase complex > catalytic component CDKD
Species: Utricularia gibba
Database: MapMan bin assignment (PLAZA 5.0)
Identifier: 13.1.1.2.4
Parent bin: Cell cycle organisation > cell cycle control > cyclin-dependent regulation > cyclin-dependent protein kinase complex

Genes assigned to this bin (1):
- unitig_26.g9675
